A KEGG organism pathway
Organism: Vibrio syngnathi (Prokaryotes > Bacteria > other Gammaproteobacteria > Vibrio)
Derived from the reference map by orthology, which does not show that the pathway is active here.

## Reaction sequence 1
1) L-Glutamate => N-Acetyl-L-glutamate. Acetyl-CoA + L-Glutamate <=> CoA + N-Acetyl-L-glutamate (R00259, EC 2.3.1.1). Catalysed by argininosuccinate lyase / amino-acid N-acetyltransferase: argH (K08M4_02370); amino-acid N-acetyltransferase: argA (K08M4_23170).
2) N-Acetyl-L-glutamate => N-Acetyl-L-glutamate 5-phosphate. ATP + N-Acetyl-L-glutamate <=> ADP + N-Acetyl-L-glutamate 5-phosphate (R02649, EC 2.7.2.8). Catalysed by acetylglutamate kinase: argB (K08M4_02350).
3) N-Acetyl-L-glutamate 5-phosphate => N-Acetyl-L-glutamate 5-semialdehyde. N-Acetyl-L-glutamate 5-semialdehyde + Orthophosphate + NADP+ <=> N-Acetyl-L-glutamate 5-phosphate + NADPH + H+ (R03443, EC 1.2.1.38). Catalysed by N-acetyl-gamma-glutamyl-phosphate reductase: argC (K08M4_02340).
4) N-Acetyl-L-glutamate 5-semialdehyde => N-Acetylornithine. N-Acetylornithine + 2-Oxoglutarate <=> N-Acetyl-L-glutamate 5-semialdehyde + L-Glutamate (R02283, EC 2.6.1.11). Catalysed by acetylornithine/N-succinyldiaminopimelate aminotransferase: aruC (K08M4_02580).
5) N-Acetylornithine => L-Ornithine. N-Acetylornithine + H2O <=> Acetate + L-Ornithine (R00669, EC 3.5.1.16). Catalysed by acetylornithine deacetylase: argE (K08M4_02330).

## Reaction sequence 2
1) Carbamoyl phosphate + L-Ornithine => L-Citrulline. Carbamoyl phosphate + L-Ornithine <=> Orthophosphate + L-Citrulline (R01398, EC 2.1.3.3). Catalysed by ornithine carbamoyltransferase: argF_1 (K08M4_01970), argF_2 (K08M4_03740).
2) L-Citrulline + L-Aspartate => N-(L-Arginino)succinate. ATP + L-Citrulline + L-Aspartate <=> AMP + Diphosphate + N-(L-Arginino)succinate (R01954, EC 6.3.4.5). Catalysed by argininosuccinate synthase: argG (K08M4_02360).
3) N-(L-Arginino)succinate => L-Arginine + Fumarate. N-(L-Arginino)succinate <=> Fumarate + L-Arginine (R01086, EC 4.3.2.1). Catalysed by argininosuccinate lyase / amino-acid N-acetyltransferase: argH.

## Reaction sequence 3 (genes listed for only part of it)
1) Ammonia => L-Glutamine. ATP + L-Glutamate + Ammonia <=> ADP + Orthophosphate + L-Glutamine (R00253, EC 6.3.1.2). Catalysed by glutamine synthetase: glnA (K08M4_28560).
2) L-Glutamine => Carbamoyl phosphate. 2 ATP + L-Glutamine + HCO3- + H2O <=> 2 ADP + Orthophosphate + L-Glutamate + Carbamoyl phosphate (R00575, EC 6.3.5.5). Catalysed by carbamoyl-phosphate synthase large subunit: carB (K08M4_25080); carbamoyl-phosphate synthase small subunit: carA (K08M4_25090).
3) Carbamoyl phosphate => L-Citrulline. Reaction R01398 (argF_1, argF_2), as in step 1 of reaction sequence 2.
4) L-Citrulline => N-(L-Arginino)succinate. Reaction R01954 (argG), as in step 2 of reaction sequence 2.
5) N-(L-Arginino)succinate => L-Arginine. Reaction R01086 (argH), as in step 3 of reaction sequence 2.
6) L-Arginine => CO2 + Ammonia. Reaction R13308. No gene is listed for this step.

## Further reactions
N-Acetyl-L-citrulline => L-Citrulline. N-Acetyl-L-citrulline + H2O <=> Acetate + L-Citrulline (R09107, EC 3.5.1.16). Catalysed by acetylornithine deacetylase: argE.
L-Glutamate <=> Ammonia. L-Glutamate + NAD+ + H2O <=> 2-Oxoglutarate + Ammonia + NADH + H+ (R00243, EC 1.4.1.2). Catalysed by glutamate dehydrogenase: gdhB (K08M4_15660).
Ammonia <=> Carbamoyl phosphate. ATP + Ammonia + HCO3- <=> ADP + Carbamoyl phosphate + H2O (R00150, EC 2.7.2.2). Catalysed by carbamate kinase: arcC2_1 (K08M4_01980), arcC2_2 (K08M4_43520).
L-Arginine <=> L-Citrulline. L-Arginine + H2O <=> L-Citrulline + Ammonia (R00552, EC 3.5.3.6). Catalysed by arginine deiminase: arcA_1 (K08M4_01990), arcA_2 (K08M4_03750).
L-Glutamine => Ammonia. L-Glutamine + H2O <=> L-Glutamate + Ammonia (R00256, EC 3.5.1.2, 6.3.5.5). Catalysed by glutaminase: glsA2 (K08M4_04180); carbamoyl-phosphate synthase large subunit: carB; carbamoyl-phosphate synthase small subunit: carA.
2-Oxoglutarate => L-Glutamate. L-Alanine + 2-Oxoglutarate <=> Pyruvate + L-Glutamate (R00258, EC 2.6.1.2). Catalysed by alanine-synthesizing transaminase: alaA (K08M4_20780).
2-Oxoglutarate => L-Glutamate. L-Aspartate + 2-Oxoglutarate <=> Oxaloacetate + L-Glutamate (R00355, EC 2.6.1.1). Catalysed by aspartate aminotransferase: tyrB (K08M4_36760).

## Compounds on the reference map, across all species
CO2; Ammonia; L-Glutamate; 2-Oxoglutarate; L-Aspartate; L-Arginine; L-Glutamine; L-Ornithine; Urea; Fumarate; Carbamoyl phosphate; HCO3-; L-Citrulline; N-Acetylornithine; N-Acetyl-L-glutamate; Urea-1-carboxylate; N-Acetyl-L-glutamate 5-semialdehyde; N-(L-Arginino)succinate; N-Acetyl-L-glutamate 5-phosphate; N-Acetyl-L-citrulline; LysW-L-glutamate; LysW-L-glutamyl 5-phosphate; LysW-L-glutamate 5-semialdehyde; LysW-L-ornithine

The pathway described above: Arginine biosynthesis - Vibrio syngnathi
KEGG pathway vsy00220
Class: Metabolism > Amino acid metabolism

## Modules complete in this genome
Ornithine biosynthesis, glutamate => ornithine (M00028)
Arginine biosynthesis, ornithine => arginine (M00844)

## Related pathways
Citrate cycle (TCA cycle); Pyrimidine metabolism; Alanine, aspartate and glutamate metabolism; Arginine and proline metabolism; D-Amino acid metabolism; Nitrogen metabolism
